Delftia tsuruhatensis ULwDis3

Carbohydrate-active enzymes of this genome, by CAZy family (locus or protein name [GenBank protein]).
Taxonomy ID: 180282
Lineage: cellular organisms; Bacteria; Pseudomonadati; Pseudomonadota; Betaproteobacteria; Burkholderiales; Comamonadaceae; Delftia
Glycoside Hydrolases (GH) in 25 proteins; GlycosylTransferases (GT) in 35 proteins; Carbohydrate Esterases (CE) in 3 proteins; Carbohydrate-Binding Modules (CBM) in 6 proteins

GH3
  PW274_24820 (NagZ) [WEL97269.1]
GH19
  PW274_18020 [WEL95963.1]
GH23
  PW274_26040 [WEL97501.1]
  PW274_23970 [WEL97106.1]
  PW274_03455 [WEL99344.1]
  PW274_13300 [WEM01218.1]
GH23+CBM50
  PW274_13650 [WEM01279.1]
GH24
  PW274_23155 [WEL96945.1]
  PW274_21135 [WEL96561.1]
  PW274_12375 [WEM01039.1]
  PW274_16575 [WEL95688.1]
  PW274_09075 [WEM00423.1]
  PW274_13060 [WEM01171.1]
GH73
  PW274_28770 (FlgJ) [WEL98023.1]
GH102
  PW274_00970 [WEL98873.1]
GH103
  PW274_09580 (MltB) [WEM00519.1]
  PW274_07775 [WEM00174.1]
GH108
  PW274_05320 [WEL99705.1]
  PW274_07410 [WEM00106.1]
GH135
  PW274_26200 [WEM01909.1]
GH166+CE21
  PW274_26340 [WEL97556.1]
GHnc
  PW274_19480 [WEL96240.1]
  PW274_11115 [WEM00806.1]
  PW274_10710 [WEM00734.1]
  PW274_20685 (MltG) [WEL96473.1]
GT2
  PW274_03750 [WEL99400.1]
  PW274_28245 [WEL97931.1]
  PW274_30015 [WEL98256.1]
  PW274_29070 [WEL98079.1]
  PW274_01645 [WEL98998.1]
  PW274_28855 [WEM01921.1]
  PW274_01440 [WEL98962.1]
  PW274_27990 [WEL97882.1]
  PW274_24325 [WEL97175.1]
GT2+GTnc
  PW274_03745 [WEL99399.1]
GT4
  PW274_26650 [WEL97615.1]
  PW274_30020 [WEL98257.1]
  PW274_07975 [WEM00214.1]
  PW274_26645 [WEL97614.1]
  PW274_26315 (PelF) [WEL97551.1]
GT4+GT2
  PW274_26640 [WEL97613.1]
GT4+GT4
  PW274_26660 [WEL97617.1]
GT19
  PW274_13415 (LpxB) [WEM01236.1]
GT20
  PW274_27970 [WEL97878.1]
GT28
  PW274_04360 (MurG) [WEL99519.1]
GT30
  PW274_18550 [WEL96067.1]
GT41
  PW274_28850 [WEL98037.1]
GT51
  PW274_26515 [WEL97589.1]
  PW274_04405 (MtgA) [WEL99528.1]
  PW274_25120 (PbpC) [WEL97328.1]
  PW274_01185 [WEL98915.1]
GT104
  PW274_12090 (EarP) [WEM00983.1]
GT119
  PW274_04430 (RodA) [WEL99533.1]
  PW274_04355 (FtsW) [WEL99518.1]
GT121
  PW274_30025 [WEL98258.1]
GTnc
  PW274_30030 [WEL98259.1]
  PW274_30010 [WEL98255.1]
  PW274_22905 [WEL96897.1]
CE4
  PW274_08220 (PuuE) [WEM00262.1]
CE11
  PW274_04390 (LpxC) [WEL99525.1]
CBM13
  PW274_17610 [WEL95883.1]
CBM50
  PW274_23680 [WEL97048.1]
  PW274_00925 [WEL98864.1]
  PW274_25715 [WEL97440.1]
  PW274_03640 (LysM) [WEL99380.1]